Organism: Streptomyces palmae. Proteins placed by automatic annotation (unreviewed entries).

Sub-pathway: alpha-ribazole from 5,6-dimethylbenzimidazole
Step 1 of 2: nicotinate-nucleotide--dimethylbenzimidazole phosphoribosyltransferase (EC 2.4.2.21). Genes: cobT (E4099_24550, A0A4Z0GH46), cobT (E4099_24310, A0A4Z0GHH9)
  5,6-dimethylbenzimidazole + nicotinate beta-D-ribonucleotide = alpha-ribazole 5'-phosphate + nicotinate + H(+) [RHEA:11196]

Pathway: alpha-ribazole biosynthesis (nucleoside biosynthesis) in Streptomyces palmae.
